Organism: Alloactinosynnema L-07, genome GCF_900070365.1 (Actinomycetota); 4 of 4 orthologous groups of one pathway present.

- SerA, Phosphoglycerate dehydrogenase (COG0111; EC 1.1.1.95): BN1701_RS18130 (WP_054050405.1, 532 aa), BN1701_RS18185 (WP_054055954.1, 301 aa), BN1701_RS21405 (WP_054051573.1, 321 aa)
- SerC, Phosphoserine aminotransferase (COG1932; EC 2.6.1.52): BN1701_RS29455 (WP_054054213.1, 378 aa)
- SerB, Phosphoserine phosphatase (COG0560; EC 3.1.3.3): BN1701_RS05365 (WP_067520537.1, 480 aa), BN1701_RS24230 (WP_231949912.1, 268 aa), BN1701_RS28295 (WP_054053833.1, 275 aa), BN1701_RS33430 (WP_054056343.1, 405 aa)
- GlyA, Glycine/serine hydroxymethyltransferase (COG0112; EC 2.1.2.1): BN1701_RS15490 (WP_054049511.1, 424 aa), BN1701_RS19400 (WP_172803282.1, 428 aa), BN1701_RS28520 (WP_054053899.1, 418 aa)

Pathway or system: Serine biosynthesis.
